Pentose phosphate pathway in Paragemmobacter kunshanensis

Class: Carbohydrate degradation. Proteins placed by automatic annotation (unreviewed entries).

Sub-pathway: D-ribose 5-phosphate from D-ribulose 5-phosphate (non-oxidative stage)
Step 1 of 1: ribose-5-phosphate isomerase (EC 5.3.1.6). Genes: rpiA (G5V65_02815, A0A6M1TX44)
  aldehydo-D-ribose 5-phosphate = D-ribulose 5-phosphate [RHEA:14657]

Sub-pathway: D-glyceraldehyde 3-phosphate and beta-D-fructose 6-phosphate from D-ribose 5-phosphate and D-xylulose 5-phosphate (non-oxidative stage)
Step 2 of 3: transaldolase (EC 2.2.1.2). Genes: fsa (G5V65_05900, A0A6M1TWE6)
  D-sedoheptulose 7-phosphate + D-glyceraldehyde 3-phosphate = D-erythrose 4-phosphate + beta-D-fructose 6-phosphate [RHEA:17053]

Sub-pathway: D-ribulose 5-phosphate from D-glucose 6-phosphate (oxidative stage)
Step 1 of 3: glucose-6-phosphate dehydrogenase (NADP(+)) (EC 1.1.1.49); glucose-6-phosphate dehydrogenase [NAD(P)(+)] (EC 1.1.1.363). Genes: zwf (G5V65_13470, A0A6M1TW12)
  D-glucose 6-phosphate + NADP(+) = 6-phospho-D-glucono-1,5-lactone + NADPH + H(+) [RHEA:15841]
Step 2 of 3: 6-phosphogluconolactonase (EC 3.1.1.31). Genes: pgl (G5V65_13465, A0A6M1TYR1)
  6-phospho-D-glucono-1,5-lactone + H2O = 6-phospho-D-gluconate + H(+) [RHEA:12556]
